Thiamine diphosphate biosynthesis in Oceanisphaera psychrotolerans

Class: Cofactor biosynthesis. Proteins placed by automatic annotation (unreviewed entries).

Sub-pathway: thiamine phosphate from 4-amino-2-methyl-5-diphosphomethylpyrimidine and 4-methyl-5-(2-phosphoethyl)-thiazole
Step 1 of 1: thiamine phosphate synthase (EC 2.5.1.3). Genes: thiE (BFR47_05890, A0A1J4QC27)
  2-(2-carboxy-4-methylthiazol-5-yl)ethyl phosphate + 4-amino-2-methyl-5-(diphosphooxymethyl)pyrimidine + 2 H(+) = thiamine phosphate + CO2 + diphosphate [RHEA:47848]
  4-methyl-5-(2-phosphooxyethyl)-thiazole + 4-amino-2-methyl-5-(diphosphooxymethyl)pyrimidine + H(+) = thiamine phosphate + diphosphate [RHEA:22328]
  2-[(2R,5Z)-2-carboxy-4-methylthiazol-5(2H)-ylidene]ethyl phosphate + 4-amino-2-methyl-5-(diphosphooxymethyl)pyrimidine + 2 H(+) = thiamine phosphate + CO2 + diphosphate [RHEA:47844]

Sub-pathway: thiamine diphosphate from thiamine phosphate
Step 1 of 1: thiamine-phosphate kinase (EC 2.7.4.16). Genes: thiL (BFR47_09650, A0A1J4QH33)
  thiamine phosphate + ATP = thiamine diphosphate + ADP [RHEA:15913]

Not placed at a step:
Member: tRNA uracil 4-sulfurtransferase (EC 2.8.1.4). Genes: thiI (BFR47_09740, A0A1J4QK16)
  [ThiI sulfur-carrier protein]-S-sulfanyl-L-cysteine + a uridine in tRNA + 2 reduced [2Fe-2S]-[ferredoxin] + ATP + H(+) = [ThiI sulfur-carrier protein]-L-cysteine + a 4-thiouridine in tRNA + 2 oxidized [2Fe-2S]-[ferredoxin] + AMP + diphosphate [RHEA:24176]
  [ThiS sulfur-carrier protein]-C-terminal Gly-Gly-AMP + S-sulfanyl-L-cysteinyl-[cysteine desulfurase] + AH2 = [ThiS sulfur-carrier protein]-C-terminal-Gly-aminoethanethioate + L-cysteinyl-[cysteine desulfurase] + A + AMP + 2 H(+) [RHEA:43340]
Member: thiazole synthase (EC 2.8.1.10). Genes: thiG (BFR47_05875, A0A1J4QD80)
  [ThiS sulfur-carrier protein]-C-terminal-Gly-aminoethanethioate + 2-iminoacetate + 1-deoxy-D-xylulose 5-phosphate = [ThiS sulfur-carrier protein]-C-terminal Gly-Gly + 2-[(2R,5Z)-2-carboxy-4-methylthiazol-5(2H)-ylidene]ethyl phosphate + 2 H2O + H(+) [RHEA:26297]
Other members. Genes: BFR47_08365 (A0A1J4QK07)
